# Tp7g17670 targets

Organism: Thellungiella parvula
Source: PlantRegMap
Method: promoter scan with the factor's binding motif, no further support

Genes with the motif in their promoter (533):
Tp3g31970, Tp7g27870, Tp2g27290, Tp1g21740, Tp6g41210, Tp7g11650, Tp1g06320, Tp1g33370, Tp5g27110, Tp4g01390, Tp3g14970, Tp1g03220, Tp4g18960, Tp7g33220, Tp1g28740, Tp6g27990, Tp3g04540, Tp1g08480, Tp5g24470, Tp6g40160, Tp2g04790, Tp6g34660, Tp4g20460, Tp4g28440, Tp3g09650,
Tp4g21650, Tp2g20150, Tp6g18770, Tp2g30640, Tp1g18870, Tp1g22600, Tp5g05740, Tp5g08370, Tp2g05130, Tp3g08050, Tp1g25550, Tp2g09810, Tp3g16250, Tp6g34970, Tp4g08730, Tp6g25990, Tp7g17840, Tp1g14070, Tp5g24810, Tp3g24230, Tp4g12470, Tp5g07540, Tp1g40590, Tp1g08670, Tp2g28080,
Tp7g35060, Tp5g10410, Tp3g07130, Tp2g14390, Tp3g03210, Tp5g32010, Tp3g23210, Tp3g18290, Tp3g10780, Tp2g16670, Tp1g11830, Tp7g21380, Tp5g18550, Tp4g20170, Tp3g23430, Tp4g29000, Tp7g17830, Tp6g18550, Tp7g00230, Tp2g23140, Tp1g05420, Tp1g36610, Tp2g09730, Tp1g26240, Tp6g39350,
Tp2g17200, Tp6g37590, Tp1g18320, Tp5g09410, Tp6g31640, Tp4g08320, Tp3g31790, Tp5g27170, Tp5g25850, Tp5g08600, Tp1g28430, Tp6g15930, Tp1g16580, Tp6g32710, Tp3g10960, Tp6g16260, Tp3g11000, Tp6g39290, Tp3g20260, Tp7g16970, Tp2g27060, Tp2g18980, Tp5g33700, Tp3g24030, Tp5g07710,
Tp7g24260, Tp3g18680, Tp6g28390, Tp1g11880, Tp6g35300, Tp5g08050, Tp6g12320, Tp7g24950, Tp5g08400, Tp2g27640, Tp2g21750, Tp2g05030, Tp3g16330, Tp1g02630, Tp6g15880, Tp2g25430, Tp2g08870, Tp1g14130, Tp1g23670, Tp6g33900, Tp5g07810, Tp6g08070, Tp1g00460, Tp1g11840, Tp1g28400,
Tp2g23090, Tp7g31360, Tp4g17860, Tp4g08180, Tp4g12310, Tp1g03890, Tp1g07440, Tp2g12540, Tp3g06590, Tp1g29300, Tp1g37340, Tp4g13140, Tp3g12490, Tp6g21800, Tp6g17030, Tp7g16980, Tp3g32410, Tp4g25530, Tp1g04510, Tp2g15670, Tp6g15430, Tp7g21470, Tp1g26000, Tp5g03810, Tp5g34520,
Tp2g18650, Tp3g04480, Tp7g00240, Tp3g31090, Tp7g13100, Tp7g13800, Tp3g11250, Tp7g02760, Tp5g05880, Tp2g15960, Tp1g16700, Tp5g08500, Tp5g07220, Tp3g08570, Tp7g20270, Tp1g29900, Tp4g07000, Tp3g05820, Tp2g30720, Tp5g07040, Tp4g13490, Tp1g09960, Tp7g14290, Tp7g33990, Tp5g01880,
Tp2g23170, Tp3g05840, Tp4g05560, Tp2g30760, Tp5g05070, Tp6g40440, Tp4g05810, Tp4g02750, Tp7g18190, Tp1g03350, Tp7g00420, Tp1g19460, Tp7g17730, Tp6g02520, Tp6g12360, Tp6g27240, Tp6g07370, Tp1g10670, Tp3g09460, Tp1g00210, Tp4g01210, Tp2g12480, Tp6g26530, Tp3g14220, Tp3g24040,
Tp3g12270, Tp3g20400, Tp2g26500, Tp1g07540, Tp5g26970, Tp1g04870, Tp5g24240, Tp4g04460, Tp3g13980, Tp7g23310, Tp6g09510, Tp5g30760, Tp6g15140, Tp6g15580, Tp4g22610, Tp7g32590, Tp7g31740, Tp1g13350, Tp1g13470, Tp1g23950, Tp3g30460, Tp7g31350, Tp3g21170, Tp1g06280, Tp4g28360,
Tp1g28070, Tp1g21190, Tp7g31950, Tp6g32670, Tp1g18260, Tp5g01870, Tp5g09210, Tp5g23850, Tp5g21750, Tp7g32910, Tp2g26680, Tp2g29100, Tp5g05910, Tp1g25150, Tp6g30770, Tp4g17000, Tp4g17570, Tp1g40970, Tp1g37580, Tp1g07900, Tp2g13070, Tp2g25690, Tp5g06830, Tp2g26380, Tp4g02320,
Tp5g12760, Tp5g04670, Tp1g13250, Tp2g20710, Tp5g21600, Tp5g24050, Tp6g02150, Tp1g23070, Tp6g19500, Tp5g01690, Tp1g41570, Tp5g20840, Tp3g10660, Tp6g27960, Tp2g22640, Tp7g05690, Tp6g36850, Tp2g27250, Tp3g13890, Tp5g29550, Tp3g07610, Tp2g15240, Tp2g23970, Tp3g29160, Tp3g10490,
Tp6g37250, Tp6g32850, Tp6g03630, Tp1g23740, Tp3g13080, Tp5g23060, Tp5g29700, Tp6g16130, Tp6g24710, Tp5g24110, Tp7g26650, Tp5g30140, Tp6g32810, Tp1g36820, Tp2g18520, Tp5g29130, Tp6g33350, Tp6g35210, Tp5g00390, Tp3g13730, Tp6g38140, Tp1g16520, Tp4g27680, Tp2g05390, Tp6g25230,
Tp3g32870, Tp5g00210, Tp7g21330, Tp3g09600, Tp2g00880, Tp7g16860, Tp5g29070, Tp2g15270, Tp7g21030, Tp6g35240, Tp6g08470, Tp4g14600, Tp3g30170, Tp1g17960, Tp1g02290, Tp5g14020, Tp3g09830, Tp6g39720, Tp5g14280, Tp1g39500, Tp6g24040, Tp2g05470, Tp1g18100, Tp2g22330, Tp6g30280,
Tp5g07860, Tp2g07390, Tp6g27780, Tp3g11500, Tp5g12680, Tp2g10570, Tp3g03760, Tp6g20250, Tp4g23590, Tp4g22280, Tp1g38050, Tp1g14470, Tp2g29700, Tp4g23610, Tp1g29490, Tp4g28920, Tp3g16180, Tp2g16480, Tp2g25070, Tp1g16330, Tp3g11140, Tp1g19320, Tp3g16320, Tp4g25740, Tp5g21800,
Tp5g32710, Tp3g15620, Tp2g00970, Tp4g16980, Tp2g06230, Tp5g25300, Tp1g11560, Tp7g20200, Tp7g16120, Tp6g30480, Tp5g31700, Tp5g14080, Tp6g24960, Tp4g12660, Tp7g36150, Tp2g12530, Tp4g22330, Tp2g29690, Tp4g03910, Tp2g04160, Tp1g12850, Tp2g14710, Tp3g17550, Tp3g28220, Tp6g02210,
Tp7g13420, Tp5g31830, Tp5g06330, Tp1g33980, Tp5g26520, Tp1g07910, Tp7g17760, Tp6g28750, Tp5g34350, Tp3g01960, Tp6g13840, Tp6g19010, Tp5g04300, Tp1g03390, Tp3g04390, Tp5g17450, Tp3g18280, Tp6g02050, Tp1g25910, Tp1g35620, Tp6g34240, Tp4g01410, Tp1g11500, Tp2g08630, Tp7g15480,
Tp3g02690, Tp7g07410, Tp1g18740, Tp1g14860, Tp5g01610, Tp6g00230, Tp6g34310, Tp5g33690, Tp1g34450, Tp1g17300, Tp6g31890, Tp6g12340, Tp6g00580, Tp5g35760, Tp1g14430, Tp6g15050, Tp1g24820, Tp5g01600, Tp5g35690, Tp6g23210, Tp6g05570, Tp1g19470, Tp6g36150, Tp6g22150, Tp7g28510,
Tp4g12300, Tp5g11950, Tp1g21350, Tp6g30520, Tp3g06990, Tp5g22320, Tp6g28700, Tp7g26900, Tp4g08170, Tp6g09020, Tp5g35410, Tp3g17520, Tp7g20690, Tp1g05900, Tp7g32990, Tp2g12650, Tp3g11700, Tp1g19000, Tp5g30510, Tp5g29360, Tp1g36180, Tp4g23720, Tp7g36310, Tp2g11640, Tp1g03490,
Tp2g15700, Tp1g41750, Tp7g29480, Tp6g37600, Tp7g30650, Tp6g35900, Tp2g01570, Tp2g03440, Tp3g15150, Tp6g35700, Tp4g25610, Tp5g02700, Tp6g21100, Tp6g36730, Tp5g22310, Tp3g27540, Tp3g00400, Tp7g34120, Tp3g32850, Tp5g06840, Tp4g05090, Tp3g14890, Tp7g07190, Tp3g05460, Tp1g22610,
Tp2g07710, Tp6g20490, Tp7g19520, Tp3g11610, Tp6g20810, Tp5g03320, Tp2g29870, Tp1g25270, Tp3g11550, Tp7g10870, Tp6g34520, Tp6g03840, Tp2g19780, Tp4g22410, Tp7g23500, Tp6g32600, Tp6g14770, Tp6g13550, Tp4g23010, Tp6g06300, Tp3g11130, Tp6g21790, Tp2g03940, Tp7g02350, Tp1g01210,
Tp7g00600, Tp2g13090, Tp7g30390, Tp4g05700, Tp4g12020, Tp5g04210, Tp6g36350, Tp3g23440, Tp5g03070, Tp6g17440, Tp6g40910, Tp1g15720, Tp7g21520, Tp5g30230, Tp3g21090, Tp6g11560, Tp4g28420, Tp2g23130, Tp1g14710, Tp5g10120, Tp1g04850, Tp6g21300, Tp3g10080, Tp6g28360, Tp7g17290,
Tp5g20750, Tp1g13880, Tp6g22960, Tp6g30850, Tp4g28450, Tp3g08640, Tp2g05010, Tp4g14650
